Ethanolamine degradation in Methyloversatilis universalis FAM5

Class: Amine and polyamine degradation. Proteins placed by automatic annotation (unreviewed entries).

Member: ethanolamine ammonia-lyase (EC 4.3.1.7). Genes: eutB (METUNv1_00314, F5R7Z0), eutC (METUNv1_00316, F5R7Z2)
  ethanolamine = acetaldehyde + NH4(+) [RHEA:15313]
